Glycine and Serine Metabolism in Aerococcus urinae CCUG36881
Subsystem of EMBL GEMs Aerococcus urinae CCUG36881, a genome-scale metabolic model of Aerococcus urinae CCUG36881. It holds 5 reactions and 5 genes.
The model file names no subsystems; reactions are grouped by the subsystem or pathway that their identifiers have in BiGG, VMH, KEGG or MetaCyc, so a group may be only a fragment of its pathway.

1. Phosphoglycerate dehydrogenase (PGCD), EC 1.1.1.95
   3-Phospho-D-glycerate + NAD+ → 3-Phosphohydroxypyruvate + H+ + NADH  (cytosol)
   Genes: AWM73_RS03545 or AWM73_RS06380

2. Phosphoserine transaminase (PSERT), EC 2.6.1.52
   3-Phosphohydroxypyruvate + L-Glutamate → 2-Oxoglutarate + O-Phospho-L-serine  (cytosol)
   Genes: serC

3. Phosphoserine phosphatase (L-serine) (PSP_L), EC 3.1.3.3
   H2O + O-Phospho-L-serine → Phosphate + L-Serine  (cytosol)
   Genes: AWM73_RS07470

4. Glycine hydroxymethyltransferase, reversible (GHMT2r), EC 2.1.2.1
   L-Serine + 5,6,7,8-Tetrahydrofolate ⇌ Glycine + H2O + 5,10-Methylenetetrahydrofolate  (cytosol)
   Genes: glyA

5. Glycine C-acetyltransferase (GLYAT), EC 2.3.1.37
   Acetyl-CoA + Glycine ⇌ L-2-Amino-3-oxobutanoate + CoA  (cytosol)

Genes: glyA, AWM73_RS03545, AWM73_RS06380, serC, AWM73_RS07470